A KEGG organism pathway
Organism: Sus scrofa (pig) (Eukaryotes > Animals > Mammals > Artiodactyla)
Projected from a reference pathway through KEGG orthologs, so not all of it need apply to this organism.

[Interactions and regulation (reference wiring, genes placed by orthology)]
- 2-5A activates OAS1/OAS2 and RNASEL.
- RIGI activates MAVS.
- MAVS indirectly activates CHUK/IKBKB/IKBKG.
- MAVS binds TRAF3.
- TRAF3 indirectly activates the complex of TBK1 + IKBKE.
- The complex of TBK1 + IKBKE activates IRF3/IRF7 by phosphorylation.
- IRF3/IRF7 induces expression of IFNA1 group (IFNA1, IFNB1, IFN-ALPHA-8, 100153661 [IFNA], IFN-ALPHA-9, IFN-ALPHA-13, IFN-ALPHA-15, IFN-ALPHAOMEGA, IFN-ALPHA-5, IFN-ALPHA-16, 100153325 [IFNA], 100737904 [IFNA], IFN-ALPHA-17, IFN-ALPHA-10, 100156936 [IFNA], IFN-ALPHA-1), IFNG, TNF and CXCL10.
- CHUK/IKBKB/IKBKG phosphorylates NFKBIA.
- NFKB1/RELA dissociates from NFKBIA.
- NFKB1/RELA induces expression of TNF and CXCL10.
- EIF2AK1 group (EIF2AK1, EIF2AK2, EIF2AK3, EIF2AK4) activates IFIT1 and EIF2S1.
- EIF2AK1 group activates CHUK/IKBKB/IKBKG by phosphorylation.
- IFIT1 inhibits EIF3E.
- TLR3 activates TICAM1.
- TICAM1 activates TRAF3 and the complex of TRAF6 + RIPK1.
- IFNA1 group activates the complex of IFNAR1 + IFNAR2.
- The complex of IFNAR1 + IFNAR2 binds JAK1/TYK2.
- JAK1/TYK2 activates STAT1/STAT2 by phosphorylation.
- STAT1/STAT2 binds IRF9.
- IRF9 induces expression of OAS1/OAS2, EIF2AK1 group, IFIT1, IRF7, MX1 and RSAD2.
- SOCS3 inhibits STAT1/STAT2.
- EGF activates EGFR.
- EGFR binds GRB2.
- GRB2 binds SOS2/SOS1.
- SOS2/SOS1 activates HRAS/KRAS/NRAS.
- HRAS/KRAS/NRAS activates BRAF/RAF1/ARAF.
- BRAF/RAF1/ARAF activates MAP2K1/MAP2K2.
- MAP2K1/MAP2K2 activates MAPK1/MAPK3 by phosphorylation.
- PIK3R3 group (PIK3R3, PIK3R2, PIK3R1, PIK3CD, PIK3CA, PIK3CB) activates Phosphatidylinositol-3,4,5-trisphosphate.
- Phosphatidylinositol-3,4,5-trisphosphate activates AKT1/AKT3/AKT2 by phosphorylation.
- AKT1/AKT3/AKT2 inhibits GSK3B, BAD and CDKN1A by phosphorylation.
- GSK3B inhibits CTNNB1.
- PPP2R1A group (PPP2R1A, PPP2R1B, PPP2R2B, PPP2R2A, PPP2R2C, PPP2CA, PPP2CB) indirectly inhibits STAT1/STAT2.
- PIAS1 inhibits STAT1/STAT2.
- YWHAZ group (YWHAZ, YWHAB, YWHAQ, YWHAE, YWHAH, YWHAG) inhibits BRAF/RAF1/ARAF.
- TNF activates TNFRSF1A.
- TNFRSF1A binds TRADD.
- TRADD activates TRAF2 and FADD.
- TRAF2 indirectly activates CHUK/IKBKB/IKBKG.
- CHUK/IKBKB/IKBKG activates NFKBIA.
- FADD activates CASP8.
- CASP8 activates BID and CASP3.
- BID activates BAX and BAK1.
- BAK1 activates CYCS group (CYCS, 100522842 [CYC], 100519295 [CYC], 100621347 [CYC]).
- CYCS group activates CASP9.
- CASP9 activates CASP3.
- BAX activates CYCS group.
- TP53 induces expression of CDKN1A.
- CDKN1A inhibits CDK2/CDK4.
- CDK2/CDK4 activates RB1.
- RB1 dissociates from E2F1/E2F2/E2F3.
- PSME3 activates the complex of RXRA + NR1H3.
- The complex of RXRA + NR1H3 induces expression of CCND1, CDK4 and MYC.
- The complex of RXRA + PPARA induces expression of CCND1, CDK4 and MYC.
- FASLG activates FAS.
- FAS activates FADD.
- CFLAR inhibits CASP8.
- APAF1 binds CASP9.

[Genes]
- LDLR (396801): low-density lipoprotein receptor precursor [K12473]
- SCARB1 (397018): scavenger receptor class B member 1 [K13885]
- CD81 (780427): CD81 antigen [K06508]
- CLDN18 (100294676): claudin-18 precursor [K06087]
- CLDN17 (100294681): claudin-17 [K06087]
- CLDN19 (100294682): claudin-19 [K06087]
- CLDN22 (100294683): claudin-22 [K06087]
- CLDN4 (733578): claudin-4 [K06087]
- CLDN2 (733684): claudin-2 [K06087]
- 396566: LOW QUALITY PROTEIN: claudin-1-like [K06087]
- CLDN10 (100153752): claudin-10 precursor [K06087]
- CLDN20 (100153817): claudin-20 precursor [K06087]
- CLDN11 (100302016): claudin-11 [K06087]
- CLDN14 (100302017): claudin-14 [K06087]
- CLDN15 (100302018): claudin-15 [K06087]
- CLDN16 (100302019): claudin-16 [K06087]
- CLDN6 (100302020): claudin-6 [K06087]
- CLDN8 (100302021): claudin-8 [K06087]
- CLDN9 (100302022): claudin-9 [K06087]
- CLDN23 (100156235): claudin-23 [K06087]
- CLDN7 (100127486): claudin-7 precursor [K06087]
- 110258629: claudin-34-like [K06087]
- CLDN5 (396997): claudin-5 [K06087]
- CLDN1 (100625166): claudin-1 [K06087]
- CLDN24 (100621121): putative claudin-24 [K06087]
- CLDN25 (100519437): putative claudin-25 [K06087]
- CLDN12 (100294674): claudin-12 [K06087]
- OCLN (397236): occludin [K06088]
- OAS1 (397570): LOW QUALITY PROTEIN: 2'-5'-oligoadenylate synthase 1 [K14216; EC 2.7.7.84]
- OAS2 (595128): 2'-5'-oligoadenylate synthase 2 [K14216; EC 2.7.7.84]
- RNASEL (100048946): 2-5A-dependent ribonuclease [K01165]
- RIGI (396723): probable ATP-dependent RNA helicase DDX58 [K12646; EC 5.6.2.6]
- MAVS (100037290): mitochondrial antiviral-signaling protein [K12648]
- TRAF3 (100156979): TNF receptor-associated factor 3 isoform X1 [K03174]
- TBK1 (100125828): serine/threonine-protein kinase TBK1 [K05410; EC 2.7.11.10]
- IKBKE (100519508): inhibitor of nuclear factor kappa-B kinase subunit epsilon isoform X1 [K07211; EC 2.7.11.10]
- IRF3 (396656): interferon regulatory factor 3 [K05411]
- IRF7 (100037289): interferon regulatory factor 7 [K09447]
- IFNA1 (397686): interferon alpha-1 precursor [K05414]
- IFN-ALPHA-8 (100153724): uncharacterized protein LOC100153724 precursor [K05414]
- 100153661: interferon alpha-14 precursor [K05414]
- IFN-ALPHA-9 (100157766): uncharacterized protein LOC100157766 precursor [K05414]
- IFN-ALPHA-13 (100152100): uncharacterized protein LOC100152100 precursor [K05414]
- IFN-ALPHA-15 (100152504): uncharacterized protein LOC100152504 precursor [K05414]
- IFN-ALPHAOMEGA (100310806): interferon-alphaomega precursor [K05414]
- IFN-ALPHA-5 (100303758): interferon, alpha 5 precursor [K05414]
- IFN-ALPHA-16 (100157735): uncharacterized protein LOC100157735 precursor [K05414]
- 100153325: interferon alpha-2 precursor [K05414]
- 100737904: interferon alpha-1-like [K05414]
- IFN-ALPHA-17 (100154938): uncharacterized protein LOC100154938 precursor [K05414]
- IFN-ALPHA-10 (100156561): interferon-alpha-10 precursor [K05414]
- 100156936: interferon alpha-11 precursor [K05414]
- IFN-ALPHA-1 (100157352): interferon-alpha-1 precursor [K05414]
- IFNB1 (445459): interferon beta precursor [K05415]
- IFNG (396991): interferon gamma precursor [K04687]
- TLR3 (100037937): toll-like receptor 3 precursor [K05401]
- TICAM1 (100623776): TIR domain-containing adapter molecule 1 [K05842]
- TRAF6 (396629): TNF receptor-associated factor 6 [K03175; EC 2.3.2.27]
- RIPK1 (100524751): receptor-interacting serine/threonine-protein kinase 1 isoform X1 [K02861; EC 2.7.11.1]
- CHUK (100135662): inhibitor of nuclear factor kappa-B kinase subunit alpha [K04467; EC 2.7.11.10]
- IKBKB (100101471): inhibitor of nuclear factor kappa-B kinase subunit beta [K07209; EC 2.7.11.10]
- IKBKG (100127355): NF-kappa-B essential modulator [K07210]
- NFKBIA (406188): NF-kappa-B inhibitor alpha [K04734]
- NFKB1 (751869): nuclear factor NF-kappa-B p105 subunit [K02580]
- RELA (100135665): transcription factor p65 [K04735]
- TNF (397086): tumor necrosis factor [K03156]
- CXCL10 (494019): C-X-C motif chemokine 10 precursor [K12671]
- EIF2AK1 (100514518): eukaryotic translation initiation factor 2-alpha kinase 1 isoform X1 [K16194; EC 2.7.11.1]
- EIF2AK2 (397588): interferon-induced, double-stranded RNA-activated protein kinase [K16195; EC 2.7.11.1]
- EIF2AK3 (100513348): eukaryotic translation initiation factor 2-alpha kinase 3 [K08860; EC 2.7.11.1]
- EIF2AK4 (100621160): eIF-2-alpha kinase GCN2 isoform X1 [K16196; EC 2.7.11.1]
- IFIT1 (100153038): interferon-induced protein with tetratricopeptide repeats 1 [K14217]
- EIF3E (100156671): eukaryotic translation initiation factor 3 subunit E [K03250]
- EIF2S1 (100155472): eukaryotic translation initiation factor 2 subunit 1 [K03237]
- STAT3 (733648): signal transducer and activator of transcription 3 [K04692]
- SOCS3 (493186): suppressor of cytokine signaling 3 [K04696]
- IFNAR1 (396658): interferon alpha/beta receptor 1 precursor [K05130]
- IFNAR2 (100533555): interferon alpha/beta receptor 2 [K05131]
- JAK1 (397202): tyrosine-protein kinase JAK1 [K11217; EC 2.7.10.2]
- TYK2 (397363): non-receptor tyrosine-protein kinase TYK2 [K11219; EC 2.7.10.2]
- STAT1 (396655): signal transducer and activator of transcription 1 [K11220]
- STAT2 (396923): signal transducer and activator of transcription 2 [K11221]
- IRF9 (780415): interferon regulatory factor 9 [K04693]
- MX1 (397128): interferon-induced GTP-binding protein Mx1 [K14754]
- RSAD2 (396752): radical S-adenosyl methionine domain-containing protein 2 [K15045]
- PPP2R1A (397088): serine/threonine-protein phosphatase 2A 65 kDa regulatory subunit A alpha isoform [K03456]
- PPP2R1B (397470): serine/threonine-protein phosphatase 2A 65 kDa regulatory subunit A beta isoform isoform X3 [K03456]
- PPP2R2B (397089): serine/threonine-protein phosphatase 2A 55 kDa regulatory subunit B beta isoform [K04354]
- PPP2R2A (397090): serine/threonine-protein phosphatase 2A 55 kDa regulatory subunit B alpha isoform [K04354]
- PPP2R2C (100737053): protein phosphatase 2, regulatory subunit B, gamma isoform X1 [K04354]
- PPP2CA (397656): serine/threonine-protein phosphatase 2A catalytic subunit alpha isoform [K04382; EC 3.1.3.16]
- PPP2CB (397136): serine/threonine-protein phosphatase 2A catalytic subunit beta isoform isoform X1 [K04382; EC 3.1.3.16]
- PIAS1 (100519005): E3 SUMO-protein ligase PIAS1 [K04706; EC 2.3.2.-]
- EGF (397083): pro-epidermal growth factor precursor [K04357]
- EGFR (397070): epidermal growth factor receptor precursor [K04361; EC 2.7.10.1]
- GRB2 (100192436): growth factor receptor-bound protein 2 [K04364]
- SOS2 (100156602): son of sevenless homolog 2 [K03099]
- SOS1 (100520187): son of sevenless homolog 1 isoform X1 [K03099]
- HRAS (110259208): GTPase HRas isoform X1 [K02833]
- KRAS (100518251): GTPase KRas isoform X2 [K07827]
- NRAS (100739349): GTPase NRas precursor [K07828]
- BRAF (100514612): serine/threonine-protein kinase B-raf isoform X6 [K04365; EC 2.7.11.1]
- RAF1 (100737448): RAF proto-oncogene serine/threonine-protein kinase isoform X1 [K04366; EC 2.7.11.1]
- ARAF (397601): serine/threonine-protein kinase A-Raf [K08845; EC 2.7.11.1]
- YWHAZ (780440): 14-3-3 protein zeta/delta [K16197]
- YWHAB (100153160): 14-3-3 protein beta/alpha [K16197]
- YWHAQ (100048964): 14-3-3 protein theta [K16197]
- YWHAE (100620600): 14-3-3 protein epsilon isoform X1 [K06630]
- YWHAH (100155504): 14-3-3 protein eta [K16198]
- YWHAG (100523057): 14-3-3 protein gamma [K16198]
- MAP2K1 (100233191): dual specificity mitogen-activated protein kinase kinase 1 [K04368; EC 2.7.12.2]
- MAP2K2 (100525505): dual specificity mitogen-activated protein kinase kinase 2 [K04369; EC 2.7.12.2]
- MAPK1 (100153927): mitogen-activated protein kinase 1 [K04371; EC 2.7.11.24]
- MAPK3 (445013): mitogen-activated protein kinase 3 [K04371; EC 2.7.11.24]
- PIK3R3 (100511937): phosphatidylinositol 3-kinase regulatory subunit gamma isoform X1 [K02649]
- PIK3R2 (100739510): phosphatidylinositol 3-kinase regulatory subunit beta [K02649]
- PIK3R1 (100623707): phosphatidylinositol 3-kinase regulatory subunit alpha isoform X2 [K02649]
- PIK3CD (100518131): phosphatidylinositol 4,5-bisphosphate 3-kinase catalytic subunit delta isoform isoform X1 [K00922; EC 2.7.1.153]
- PIK3CA (100621789): phosphatidylinositol 4,5-bisphosphate 3-kinase catalytic subunit alpha isoform [K00922; EC 2.7.1.153]
- PIK3CB (100622559): phosphatidylinositol 4,5-bisphosphate 3-kinase catalytic subunit beta isoform isoform X1 [K00922; EC 2.7.1.153]
- AKT1 (100126861): RAC-alpha serine/threonine-protein kinase [K04456; EC 2.7.11.1]
- AKT3 (100513811): RAC-gamma serine/threonine-protein kinase [K04456; EC 2.7.11.1]
- AKT2 (100127478): RAC-beta serine/threonine-protein kinase [K04456; EC 2.7.11.1]
- GSK3B (100126852): glycogen synthase kinase-3 beta [K03083; EC 2.7.11.26]
- CTNNB1 (397657): catenin beta-1 [K02105]
- BAD (100521065): LOW QUALITY PROTEIN: bcl2-associated agonist of cell death [K02158]
- CDKN1A (100152215): LOW QUALITY PROTEIN: cyclin-dependent kinase inhibitor 1 [K06625]
- TP53 (397276): cellular tumor antigen p53 [K04451]
- CDK2 (100154715): cyclin-dependent kinase 2 [K02206; EC 2.7.11.22]
- CDK4 (100144492): cyclin-dependent kinase 4 [K02089; EC 2.7.11.22]
- RB1 (100151828): retinoblastoma-associated protein [K06618]
- E2F1 (100153846): transcription factor E2F1 [K17454]
- E2F2 (110261113): transcription factor E2F2 [K09389]
- E2F3 (100154407): transcription factor E2F3 isoform X1 [K06620]
- TNFRSF1A (397020): tumor necrosis factor receptor superfamily member 1A precursor [K03158]
- TRADD (100620340): tumor necrosis factor receptor type 1-associated DEATH domain protein [K03171]
- TRAF2 (100513840): TNF receptor-associated factor 2 [K03173; EC 2.3.2.27]
- FASLG (396726): tumor necrosis factor ligand superfamily member 6 [K04389]
- FAS (396826): tumor necrosis factor receptor superfamily member 6 precursor [K04390]
- FADD (595129): FAS-associated death domain protein [K02373]
- CASP8 (595105): caspase-8 [K04398; EC 3.4.22.61]
- CASP3 (397244): caspase-3 [K02187; EC 3.4.22.56]
- CFLAR (414381): CASP8 and FADD-like apoptosis regulator [K04724]
- BID (594852): BH3-interacting domain death agonist [K04726]
- BAX (396633): apoptosis regulator BAX isoform X1 [K02159]
- BAK1 (397543): bcl-2 homologous antagonist/killer isoform X2 [K14021]
- CYCS (100170131): cytochrome c [K08738]
- 100522842: cytochrome c [K08738]
- 100519295: cytochrome c [K08738]
- 100621347: cytochrome c [K08738]
- APAF1 (100513283): apoptotic protease-activating factor 1 isoform X1 [K02084]
- CASP9 (100518913): caspase-9 isoform X1 [K04399; EC 3.4.22.62]
- PSME3 (397625): proteasome activator complex subunit 3 [K06698]
- RXRA (397306): retinoic acid receptor RXR-alpha isoform X1 [K08524]
- PPARA (397239): peroxisome proliferator-activated receptor alpha [K07294]
- NR1H3 (397553): oxysterols receptor LXR-alpha [K08536]
- CCND1 (100738589): G1/S-specific cyclin-D1 [K04503]
- MYC (448810): myc proto-oncogene protein [K04377]

[Compounds on the reference map, across all species]
Phosphatidylinositol-3,4,5-trisphosphate; 2-5A

The pathway described above: Hepatitis C - Sus scrofa (pig)
KEGG pathway ssc05160
Class: Human Diseases > Infectious disease: viral

Hepatitis C virus (HCV) is a major cause of chronic liver disease. The HCV employ several strategies to perturb host cell immunity. After invasion, HCV RNA genome functions directly as an mRNA in the cytoplasm of the host cell and forms membrane-associated replication complexes along with non-structural proteins. Viral RNA can trigger the RIG-I pathway and interferon production during this process. Translated HCV protein products regulate immune response to inhibit the action of interferon. HCV core and NS5A proteins appear to be the most important molecules with regulatory functions that modulate transcription, cellular proliferation, and apoptosis.

[Related pathways]
- PPAR signaling pathway; MAPK signaling pathway; Endocytosis; Apoptosis; Cell adhesion molecules; Toll-like receptor signaling pathway; RIG-I-like receptor signaling pathway; JAK-STAT signaling pathway; TNF signaling pathway

[References]
- Hassan M et al. Hepatitis C virus-host interactions: Etiopathogenesis and therapeutic strategies. World J Exp Med 2:7-25 (2012) doi:10.5493/wjem.v2.i2.7
- Yamauchi Y and Helenius A. Virus entry at a glance. J Cell Sci 126:1289-95 (2013) doi:10.1242/jcs.119685
- Feneant L et al. CD81 and hepatitis C virus (HCV) infection. Viruses 6:535-72 (2014) doi:10.3390/v6020535
- Dubuisson J et al. Early steps of the hepatitis C virus life cycle. Cell Microbiol 10:821-7 (2008) doi:10.1111/j.1462-5822.2007.01107.x
- Liang TJ and Ghany MG. Current and future therapies for hepatitis C virus infection. N Engl J Med 368:1907-17 (2013) doi:10.1056/NEJMra1213651
- Scheel TK and Rice CM. Understanding the hepatitis C virus life cycle paves the way for highly effective therapies. Nat Med 19:837-49 (2013) doi:10.1038/nm.3248
- Holmes JA and Thompson AJ. Interferon-free combination therapies for the treatment of hepatitis C: current insights. Hepat Med 7:51-70 (2015) doi:10.2147/HMER.S55864
- Taguchi T et al. Hepatitis C virus NS5A protein interacts with 2',5'-oligoadenylate synthetase and inhibits antiviral activity of IFN in an IFN sensitivity-determining region-independent manner. J Gen Virol 85:959-69 (2004) doi:10.1099/vir.0.19513-0
- Horner SM and Gale M Jr. Intracellular innate immune cascades and interferon defenses that control hepatitis C virus. J Interferon Cytokine Res 29:489-98 (2009) doi:10.1089/jir.2009.0063
- Lemon SM. Induction and evasion of innate antiviral responses by hepatitis C virus. J Biol Chem 285:22741-7 (2010) doi:10.1074/jbc.R109.099556
- Horner SM and Gale M Jr. Regulation of hepatic innate immunity by hepatitis C virus. Nat Med 19:879-88 (2013) doi:10.1038/nm.3253
- Ortega-Prieto AM and Dorner M. Immune Evasion Strategies during Chronic Hepatitis B and C Virus Infection. Vaccines (Basel) 5:E24 (2017) doi:10.3390/vaccines5030024
- Yang DR and Zhu HZ. Hepatitis C virus and antiviral innate immunity: who wins at tug-of-war? World J Gastroenterol 21:3786-800 (2015) doi:10.3748/wjg.v21.i13.3786
- Gale M Jr and Foy EM. Evasion of intracellular host defence by hepatitis C virus. Nature 436:939-45 (2005) doi:10.1038/nature04078
- Bode JG et al. Subversion of innate host antiviral strategies by the hepatitis C virus. Arch Biochem Biophys 462:254-65 (2007) doi:10.1016/j.abb.2007.03.033
- Panteva M et al. Hepatitis viruses and the MAPK pathway: is this a survival strategy? Virus Res 92:131-40 (2003) doi:10.1016/S0168-1702(02)00356-8
- Pang R et al. Molecular pathways in hepatocellular carcinoma. Cancer Lett 240:157-69 (2006) doi:10.1016/j.canlet.2005.08.031
- Macdonald A and Harris M. Hepatitis C virus NS5A: tales of a promiscuous protein. J Gen Virol 85:2485-502 (2004) doi:10.1099/vir.0.80204-0
- He Y et al. HCV NS5A: A Multifunctional Regulator of Cellular Pathways and Virus Replication Hepatitis C Viruses: Genomes and Molecular Biology (2006)
- Lan KH et al. HCV NS5A interacts with p53 and inhibits p53-mediated apoptosis. Oncogene 21:4801-11 (2002) doi:10.1038/sj.onc.1205589
- Majumder M et al. Hepatitis C virus NS5A protein impairs TNF-mediated hepatic apoptosis, but not by an anti-FAS antibody, in transgenic mice. Virology 294:94-105 (2002) doi:10.1006/viro.2001.1309
- Hassan M et al. Activation of RB/E2F signaling pathway is required for the modulation of hepatitis C virus core protein-induced cell growth in liver and non-liver cells. Cell Signal 16:1375-85 (2004) doi:10.1016/j.cellsig.2004.04.005
- Kwun HJ et al. p53-dependent transcriptional repression of p21(waf1) by hepatitis C virus NS3. J Gen Virol 82:2235-41 (2001) doi:10.1099/0022-1317-82-9-2235
- Yamanaka T et al. Innate form of HCV core protein plays an important role in the localization and the function of HCV core protein. Biochem Biophys Res Commun 294:521-7 (2002) doi:10.1016/S0006-291X(02)00507-7
- Lim EJ et al. Enhanced apoptosis in post-liver transplant hepatitis C: effects of virus and immunosuppressants. World J Gastroenterol 18:2172-9 (2012) doi:10.3748/wjg.v18.i18.2172
- Fischer R et al. Hepatitis C virus infection and apoptosis. World J Gastroenterol 13:4865-72 (2007) doi:10.3748/wjg.v13.i36.4865
- Saito K et al. Hepatitis C virus core protein inhibits tumor necrosis factor alpha-mediated apoptosis by a protective effect involving cellular FLICE inhibitory protein. J Virol 80:4372-9 (2006) doi:10.1128/JVI.80.9.4372-4379.2006
- Koike K. Steatosis, liver injury, and hepatocarcinogenesis in hepatitis C viral infection. J Gastroenterol 44 Suppl 19:82-8 (2009) doi:10.1007/s00535-008-2276-4
- Tanaka N et al. Hepatitis C virus core protein induces spontaneous and persistent activation of peroxisome proliferator-activated receptor alpha in transgenic mice: implications for HCV-associated hepatocarcinogenesis. Int J Cancer 122:124-31 (2008) doi:10.1002/ijc.23056
- Tan A et al. Viral hepatocarcinogenesis: from infection to cancer. Liver Int 28:175-88 (2008) doi:10.1111/j.1478-3231.2007.01652.x
